Organism: Tripterygium wilfordii
Source: MapMan bin assignment (PLAZA 5.0)

Genes assigned to this bin (1):
- TWI38G0009

MapMan bin: RNA processing > pre-mRNA splicing > U2-type-intron-specific major spliceosome > U4/U6 small nuclear ribonucleoprotein particle (snRNP) > protein factor (PRPF3)
Identifier: 16.2.1.3.1
Parent bin: RNA processing > pre-mRNA splicing > U2-type-intron-specific major spliceosome > U4/U6 small nuclear ribonucleoprotein particle (snRNP)
